Pathway: Teichoic acid biosynthesis - Sedimentibacter sp. zth1
KEGG pathway sedz00552
Organism: Sedimentibacter sp. zth1 (Prokaryotes > Bacteria > other Bacillota > Sedimentibacter)
Derived from the reference map by orthology, which does not show that the pathway is active here.
Class: Metabolism > Glycan biosynthesis and metabolism

Teichoic acids (TAs) are a class of cell surface glycopolymers found in the cell wall of Gram-positive bacteria. They are anionic polymers consisting of glycerol phosphate (GroP) or ribitol phosphate (RboP) repeat units linked by phosphodiester bonds. There are two types of teichoic acids: wall teichoic acid (WTA), which is attached to peptidoglycan by a disaccharide linkage unit, and lipoteichoic acid (LTA), which is attached to the plasma membrane by the Glc-DAG anchor. The repat units of both WTA and LTA may further be modified by glycosyl residues and/or D-alanine esters, generating structural variations.

Reactions:
  di-trans,poly-cis-Undecaprenyl diphosphate => di-trans,poly-cis-Undecaprenyl phosphate. di-trans,poly-cis-Undecaprenyl diphosphate + H2O <=> di-trans,poly-cis-Undecaprenyl phosphate + Orthophosphate (R05627, EC 3.6.1.27). Catalysed by undecaprenyl-diphosphatase: JYG23_02485.
  D-Alanine + (DAG)1 (Glc)2 (GlcNAc)1 (Gro)2 (*)1 (P)2 => (Ala)1 (DAG)1 (Glc)2 (GlcNAc)1 (Gro)2 (*)1 (P)2. ATP + D-Alanine + G13185 <=> AMP + Diphosphate + G13186 (R12812, EC 6.1.1.13). Catalysed by D-alanine--poly(phosphoribitol) ligase subunit 1: JYG23_04665; D-alanine--poly(phosphoribitol) ligase subunit 2: JYG23_04660.
  D-Alanine + (DAG)1 (Gal)2 (Glc)1 (Gro)2 (*)1 (P)2 => (Ala)1 (DAG)1 (Gal)2 (Glc)1 (Gro)2 (*)1 (P)2. ATP + D-Alanine + G13192 <=> AMP + Diphosphate + G13193 (R12904, EC 6.1.1.13). Catalysed by D-alanine--poly(phosphoribitol) ligase subunit 1: JYG23_04665; D-alanine--poly(phosphoribitol) ligase subunit 2: JYG23_04660.
  UDP-N-acetyl-D-glucosamine + di-trans,poly-cis-Undecaprenyl phosphate => N-Acetyl-alpha-D-glucosaminyl-diphospho-ditrans,octacis-undecaprenol. UDP-N-acetyl-D-glucosamine + di-trans,poly-cis-Undecaprenyl phosphate <=> N-Acetyl-alpha-D-glucosaminyl-diphospho-ditrans,octacis-undecaprenol + UMP (R12859, EC 2.7.8.33). Catalysed by UDP-GlcNAc:undecaprenyl-phosphate/decaprenyl-phosphate GlcNAc-1-phosphate transferase: JYG23_10170.
  N-Acetyl-alpha-D-glucosaminyl-diphospho-ditrans,octacis-undecaprenol + UDP-N-acetyl-D-mannosamine => N-Acetyl-beta-D-mannosaminyl-(1->4)-N-acetyl-alpha-D-glucosaminyl-diphospho-ditrans,octacis-undecaprenol. UDP-N-acetyl-D-mannosamine + N-Acetyl-alpha-D-glucosaminyl-diphospho-ditrans,octacis-undecaprenol <=> N-Acetyl-beta-D-mannosaminyl-(1->4)-N-acetyl-alpha-D-glucosaminyl-diphospho-ditrans,octacis-undecaprenol + UDP (R06129, EC 2.4.1.187). Catalysed by N-acetylglucosaminyldiphosphoundecaprenol N-acetyl-beta-D-mannosaminyltransferase: JYG23_01285.
  D-Alanine + alpha-Glycosylated WTA => (Ala)1 (Glc)1 (GlcNAc)1 (Gro)2 (ManNAc)1 (*)1 (P)2 (PP-Und)1. ATP + D-Alanine + alpha-Glycosylated WTA <=> AMP + Diphosphate + G13180 (R12863, EC 6.1.1.13). Catalysed by D-alanine--poly(phosphoribitol) ligase subunit 1: JYG23_04665; D-alanine--poly(phosphoribitol) ligase subunit 2: JYG23_04660.
  D-Alanine + beta-Glycosylated WTA => (Ala)1 (Glc)1 (GlcNAc)1 (Gro)1 (ManNAc)1 (Rib-ol)2 (*)1 (P)3 (PP-Und)1. ATP + D-Alanine + beta-Glycosylated WTA <=> AMP + Diphosphate + G13171 (R12867, EC 6.1.1.13). Catalysed by D-alanine--poly(phosphoribitol) ligase subunit 1: JYG23_04665; D-alanine--poly(phosphoribitol) ligase subunit 2: JYG23_04660.
  D-Alanine + alpha-O-GlcNAcylated WTA => (Ala)1 (GlcNAc)2 (Gro)2 (ManNAc)1 (Rib-ol)1 (*)1 (P)3 (PP-Und)1. ATP + D-Alanine + alpha-O-GlcNAcylated WTA <=> AMP + Diphosphate + G13175 (R12871, EC 6.1.1.13). Catalysed by D-alanine--poly(phosphoribitol) ligase subunit 1: JYG23_04665; D-alanine--poly(phosphoribitol) ligase subunit 2: JYG23_04660.
  D-Alanine + beta-O-GlcNAcylated WTA => (Ala)1 (GlcNAc)2 (Gro)2 (ManNAc)1 (Rib-ol)1 (*)1 (P)3 (PP-Und)1. ATP + D-Alanine + beta-O-GlcNAcylated WTA <=> AMP + Diphosphate + G13177 (R12873, EC 6.1.1.13). Catalysed by D-alanine--poly(phosphoribitol) ligase subunit 1: JYG23_04665; D-alanine--poly(phosphoribitol) ligase subunit 2: JYG23_04660.
  D-Alanine + (GlcNAc)2 (Gro)2 (ManNAc)1 (Rib-ol)1 (*)1 (P)3 (PP-Und)1 => (Ala)1 (GlcNAc)2 (Gro)2 (ManNAc)1 (Rib-ol)1 (*)1 (P)3 (PP-Und)1. ATP + D-Alanine + G13178 <=> AMP + Diphosphate + G13179 (R12875, EC 6.1.1.13). Catalysed by D-alanine--poly(phosphoribitol) ligase subunit 1: JYG23_04665; D-alanine--poly(phosphoribitol) ligase subunit 2: JYG23_04660.
  UDP-D-glucose + 1,2-Diacyl-sn-glycerol => beta-Glc-DAG. UDP-D-glucose + 1,2-Diacyl-sn-glycerol <=> UDP + beta-Glc-DAG (R12898, EC 2.4.1.315). Catalysed by processive 1,2-diacylglycerol beta-glucosyltransferase: JYG23_11680.
  UDP-D-glucose + beta-Glc-DAG => Glc2-DAG. UDP-D-glucose + beta-Glc-DAG <=> UDP + Glc2-DAG (R12899, EC 2.4.1.315). Catalysed by processive 1,2-diacylglycerol beta-glucosyltransferase: JYG23_11680.
  Phosphatidylglycerol + Glc2-DAG => GroP-Glc2DAG. Phosphatidylglycerol + Glc2-DAG <=> 1,2-Diacyl-sn-glycerol + GroP-Glc2DAG (R12900, EC 2.7.8.20). Catalysed by lipoteichoic acid synthase: JYG23_01270, JYG23_06495.
  Phosphatidylglycerol + GroP-Glc2DAG => Polyglycerolphosphate lipoteichoic acid. n Phosphatidylglycerol + GroP-Glc2DAG <=> n 1,2-Diacyl-sn-glycerol + Polyglycerolphosphate lipoteichoic acid (R12901). Catalysed by lipoteichoic acid synthase: JYG23_01270, JYG23_06495.
  Phosphatidylglycerol + GroP-Gal-Glc-DAG => Polyglycerolphosphate lipoteichoic acid. n Phosphatidylglycerol + GroP-Gal-Glc-DAG <=> n 1,2-Diacyl-sn-glycerol + Polyglycerolphosphate lipoteichoic acid (R12813). Catalysed by lipoteichoic acid synthase: JYG23_01270, JYG23_06495.

Other genes on the map:
  JYG23_11630: LCP family protein [K01005; EC 2.7.8.-]
  JYG23_11635: LCP family protein [K01005; EC 2.7.8.-]
  JYG23_11640: LCP family protein [K01005; EC 2.7.8.-]

Compounds on the reference map, across all species:
UDP-N-acetyl-alpha-D-glucosamine; Choline; D-Alanine; CDP-choline; Phosphatidylglycerol; CDP-glycerol; Choline phosphate; 1,2-Diacyl-sn-glycerol; CDP-ribitol; di-trans,poly-cis-Undecaprenyl diphosphate; UDP-2-acetamido-4-dehydro-2,6-dideoxyglucose; di-trans,poly-cis-Undecaprenyl phosphate; N-Acetyl-beta-D-mannosaminyl-(1->4)-N-acetyl-alpha-D-glucosaminyl-diphospho-ditrans,octacis-undecaprenol; UDP-D-glucose; UDP-D-galactose; UDP-N-acetyl-D-glucosamine; UDP-N-acetyl-D-galactosamine; UDP-N-acetyl-D-mannosamine; beta-GlcNAc-P-undecaprenol; N-Acetyl-alpha-D-glucosaminyl-diphospho-ditrans,octacis-undecaprenol; 4-O-[(2R)-1-Glycerophospho]-N-acetyl-beta-D-mannosaminyl-(1->4)-N-acetyl-alpha-D-glucosaminyl-diphospho-ditrans,octacis-undecaprenol; PolyGroP-WTA; alpha-Glycosylated WTA; Und-PP-GlcNAc-ManNAc-GroP-RboP; PolyRboP-WTA; beta-Glycosylated WTA; (Ala)1 (Glc)1 (GlcNAc)1 (Gro)1 (ManNAc)1 (Rib-ol)2 (*)1 (P)3 (PP-Und)1; (GlcNAc)1 (Gro)2 (ManNAc)1 (P)2 (PP-Und)1; (GlcNAc)1 (Gro)2 (ManNAc)1 (Rib-ol)1 (*)1 (P)3 (PP-Und)1; alpha-O-GlcNAcylated WTA; (Ala)1 (GlcNAc)2 (Gro)2 (ManNAc)1 (Rib-ol)1 (*)1 (P)3 (PP-Und)1; beta-O-GlcNAcylated WTA; (Ala)1 (GlcNAc)2 (Gro)2 (ManNAc)1 (Rib-ol)1 (*)1 (P)3 (PP-Und)1; (GlcNAc)2 (Gro)2 (ManNAc)1 (Rib-ol)1 (*)1 (P)3 (PP-Und)1; (Ala)1 (GlcNAc)2 (Gro)2 (ManNAc)1 (Rib-ol)1 (*)1 (P)3 (PP-Und)1; (Ala)1 (Glc)1 (GlcNAc)1 (Gro)2 (ManNAc)1 (*)1 (P)2 (PP-Und)1; beta-Glc-DAG; Glc2-DAG; GroP-Glc2DAG; Polyglycerolphosphate lipoteichoic acid; (DAG)1 (Glc)2 (GlcNAc)1 (Gro)2 (*)1 (P)2; (Ala)1 (DAG)1 (Glc)2 (GlcNAc)1 (Gro)2 (*)1 (P)2; alpha-Glc-DAG; GalGlc-DAG; GroP-Gal-Glc-DAG; Polyglycerolphosphate lipoteichoic acid; Und-P-Gal; (DAG)1 (Gal)2 (Glc)1 (Gro)2 (*)1 (P)2; (Ala)1 (DAG)1 (Gal)2 (Glc)1 (Gro)2 (*)1 (P)2; UDP-AATGal; (FucNAc4N)1 (PP-Und)1; (FucNAc4N)1 (Glc)1 (PP-Und)1; (FucNAc4N)1 (Glc)1 (Rib-ol)1 (P)1 (PP-Und)1; (FucNAc4N)1 (GalNAc)1 (Glc)1 (Rib-ol)1 (P)1 (PP-Und)1; (FucNAc4N)1 (GalNAc)2 (Glc)1 (Rib-ol)1 (P)1 (PP-Und)1; (Cho)1 (FucNAc4N)1 (GalNAc)2 (Glc)1 (Rib-ol)1 (P)2 (PP-Und)1; (Cho)2 (FucNAc4N)1 (GalNAc)2 (Glc)1 (Rib-ol)1 (P)3 (PP-Und)1; (Cho)4 (FucNAc4N)2 (GalNAc)4 (Glc)2 (Rib-ol)2 (*)1 (P)6 (PP-Und)1; (Cho)4 (DAG)1 (FucNAc4N)2 (GalNAc)4 (Glc)3 (Rib-ol)2 (*)1 (P)6

Related pathways:
  Glycerolipid metabolism; Terpenoid backbone biosynthesis
